A KEGG organism pathway
Organism: Acetoanaerobium sticklandii (Prokaryotes > Bacteria > Clostridia > Acetoanaerobium)
Projected from a reference pathway through KEGG orthologs, so not all of it need apply to this organism.

Reactions
- 2,4-Diamino-6-nitrotoluene <=> 2,4-Diamino-6-hydroxylaminotoluene (R08034, EC 1.2.7.1, 1.2.7.4). Catalysed by pyruvate ferredoxin oxidoreductase delta subunit: CLOST_0754; pyruvate ferredoxin oxidoreductase gamma subunit: porC (CLOST_0753); anaerobic carbon-monoxide dehydrogenase catalytic subunit: CLOST_1160.

Compounds on the reference map, across all species
4-Cresol; (S)-Methylmalonate semialdehyde; 2,4-Dinitrotoluene; 2,4-Diaminotoluene; Trinitrotoluene; 4-Hydroxylamino-2,6-dinitrotoluene; 2-Hydroxylamino-4,6-dinitrotoluene; 4-Amino-2,6-dinitrotoluene; 2-Amino-4,6-dinitrotoluene; 2,4-Diamino-6-nitrotoluene; 2,6-Diamino-4-nitrotoluene; 2-Amino-4-nitrotoluene; 2,4-Diamino-6-hydroxylaminotoluene; 2,4,6-Triaminotoluene; 2,4,6-Trihydroxytoluene; 2,4-Dihydroxylamino-6-nitrotoluene; 4-Amino-2-hydroxylamino-6-nitrotoluene; 4,4',6,6'-Tetranitro-2,2'-azoxytoluene; 2,4',6,6'-Tetranitro-2',4-azoxytoluene; 2,2',6,6'-Tetranitro-4,4'-azoxytoluene; 2-Amino-5-hydroxyl-4-hydroxylamino-6-nitrotoluene; 4-Acetamido-2-amino-6-nitrotoluene; 4-Methyl-5-nitrocatechol; 2-Hydroxy-5-methylquinone; 2,4,5-Trihydroxytoluene; cis,cis-2,4-Dihydroxy-5-methyl-6-oxo-2,4-hexadienoate; 4-Amino-2-nitrotoluene

The pathway described above: Nitrotoluene degradation - Acetoanaerobium sticklandii
KEGG pathway cst00633
Class: Metabolism > Xenobiotics biodegradation and metabolism

Related pathways
- Valine, leucine and isoleucine degradation
